A KEGG organism pathway
Organism: Staphylococcus hyicus (Prokaryotes > Bacteria > Bacilli > Staphylococcus)
Genes are placed on KEGG's reference pathway by orthology. The organism may not use every step.
Only part of this genome's gene assignments is listed here.

[Genes]
ligA (SHYC_04300): DNA ligase (NAD+) [K01972; EC 6.5.1.2]
polA (SHYC_06170): DNA polymerase I [K02335; EC 2.7.7.7]
pcrA (SHYC_04295): ATP-dependent DNA helicase UvrD/PcrA/SRS2 [K03657; EC 5.6.2.4]
uvrA (SHYC_09935): excinuclease ABC subunit A [K03701]
uvrB (SHYC_09940): excinuclease ABC subunit B [K03702]
uvrC (SHYC_08625): excinuclease ABC subunit C [K03703]
mfd (SHYC_11230): transcription-repair coupling factor (superfamily II helicase) [K03723; EC 5.6.2.4]

This pathway is Nucleotide excision repair - Staphylococcus hyicus.
KEGG pathway shu03420
Class: Genetic Information Processing > Replication and repair
